o-diquinones biosynthesis

Organism: Trifolium pratense
Source: RedcloverCyc enzyme list, placed on PMN pathways by enzyme name (computationally predicted pathway/genome database)

Identifier: PWY-6752
Synonyms: biosynthesis of o-diquinones; fruit browning
Pathway class: Aromatic Compound Biosynthesis
Expected taxonomic range: Embryophyta
Expected taxonomic range: Embryophyta
References: PMID 20039636, 7948897, 15826049, 7678763, 8098228

Summary (from the reference record of this pathway):
One of the reasons for fruit browning is the catalytic oxidation of phenolic substrates by polyphenoloxidase (PPO). Polyphenol oxidases catalyze two distinct reactions: the hydroxylation of monophenols to o-diphenols (EC 1.14.18.1), and the dehydrogenation of o-dihydroxyphenols to o-quinones (EC 1.10.3.1). The products of the latter reaction are strong electrophiles that autoxidize, forming melanin, and are also capable of covalently modifying and crosslinking a variety of cellular nucleophiles. The formation of quinone adducts, usually brown or black, is the primary effect of PPO on fruit browning [PMID 7678763]. Some PPO endogenous substrates that have been identified in the pericarp tissues include flavan-3-ols and their dimers in lychee and longan, proanthocyanidins, (+)-catechin, and phlorizin in apple, dopamine in banana, and (-)-epicatechin and proanthocyanidin A2 in rambutan [PMID 20722899]. This pathway shows the biosynthesis of a typical o-diquinone, 1,2-benzoquinone, by the action of catechol oxidases in potato tubers [PMID 7678763] and fruits of tomato plants [PMID 8098228]. In tomato the PPOs belong to a gene family of seven members. They fall into three structural classes and all are located on chromosome 8. The PPOs encode copper-binding sites typical of bacterial and fungal PPOs [PMID 8098228]. Understanding this pathway is crucial to finding ways of delaying or preventing browning, as pericarp browning of fruits has serious commercial implications for storage and transport

Reaction steps:
1. 2 catechol + dioxygen => 2 H2O + 2 1,2-benzoquinone (EC 1.10.3.1; CATECHOL-OXIDASE-RXN)
   enzyme: catechol oxidase, encoded by TP57577_TGAC_V2_GENE14726

Genes (1): TP57577_TGAC_V2_GENE14726
